Organism: Heliornis fulica. Proteins placed by automatic annotation (unreviewed entries).

Member: purine-nucleoside phosphorylase (EC 2.4.2.1). Genes: Pnp (HELFUL_R12279, A0A7L2AZ08)
  inosine + phosphate = alpha-D-ribose 1-phosphate + hypoxanthine [RHEA:27646]
  guanosine + phosphate = alpha-D-ribose 1-phosphate + guanine [RHEA:13233]
  2'-deoxyguanosine + phosphate = 2-deoxy-alpha-D-ribose 1-phosphate + guanine [RHEA:27738]
  2'-deoxyinosine + phosphate = 2-deoxy-alpha-D-ribose 1-phosphate + hypoxanthine [RHEA:27750]

Pathway: purine nucleoside salvage (purine metabolism) in Heliornis fulica.
